Removal of superoxide radicals

Organism: Brachypodium distachyon
Source: Plant Reactome R-BDI-1119403

Inferred computationally, by protein orthology, from the curated rice pathway; names of forms and residue numbers follow that pathway's proteins.

Parent pathway: Reactive oxygen species (ROS) homeostasis

Steps, following the curated links (steps without a link are placed after those that make their inputs):

Reaction 1: Superoxide dismutase cytosol
Inputs: H+ + O2.-
Outputs: O2 + H2O2
Takes place in: cytosol
Enzyme or catalyst: LOC100840092, superoxide dismutase copper chaperone activity
Where:
  O2.- = superoxide
Follows, from another pathway: RBOHs generate superoxide from oxygen in plasma membrane (in Generation of superoxide radicals)
Next: step 2

Reaction 2: Catalase cytosol
Inputs: 2 H2O2
Outputs: H2O + O2
Takes place in: cytosol
Enzyme or catalyst: catalase cytosol
Where:
  catalase cytosol = any of LOC100838031, LOC100839539

Reaction 3: Superoxide dismutase mt
Inputs: H+ + O2.-
Outputs: O2 + H2O2
Takes place in: mitochondrial matrix
Enzyme or catalyst: LOC100825602 [mitochondrion]
Follows, from another pathway: RBOHs generate superoxide from oxygen during respiration in the mitochondria (in Generation of superoxide radicals)

Reaction 4: Superoxide dismutase plastid
Inputs: 2 H+ [plastid stroma] + O2.- [plastid stroma]
Outputs: H2O2 [plastid stroma] + O2 [plastid]
Enzyme or catalyst: SOD/SODCC [plastid], superoxide dismutase activity (EC 1.15.1.1)
Where:
  SOD/SODCC = any of LOC100826475, LOC100831056, LOC100838250
Follows, from another pathway: RBOH generate superoxide from oxygen in plastid (in Generation of superoxide radicals)
Leads on, in another pathway, to: Removal of superoxide radicals

Reaction 5: peroxidase (oxidase) activity in extracellular matrix
Inputs: H2O2 + 2 phenolic donor
Outputs: 2 phenoxyl radical of a phenolic donor + 2 H2O
Takes place in: extracellular region
Enzyme or catalyst: Class III peroxidase, peroxidase activity (EC 1.11.1.7)
Where:
  phenoxyl radical of a phenolic donor = phenolic radical donor
  Class III peroxidase = any of LOC100844460, OsPRX95 (LOC100841946)
Follows, from another pathway: peroxidase (ROS generating) activity in extracellular matrix (in Generation of superoxide radicals)

Participating genes (9): LOC100825602, LOC100826475, LOC100831056, LOC100838031, LOC100838250, LOC100839539, LOC100840092, LOC100841946, LOC100844460